Pathway: ABC transporters - Anaerostipes hadrus
KEGG pathway bprl02010
Organism: Anaerostipes hadrus (Prokaryotes > Bacteria > Clostridia > Anaerostipes)
Genes are placed on KEGG's reference pathway by orthology. The organism may not use every step.
Class: Environmental Information Processing > Membrane transport

The ATP-binding cassette (ABC) transporters form one of the largest known protein families, and are widespread in bacteria, archaea, and eukaryotes. They couple ATP hydrolysis to active transport of a wide variety of substrates such as ions, sugars, lipids, sterols, peptides, proteins, and drugs. The structure of a prokaryotic ABC transporter usually consists of three components; typically two integral membrane proteins each having six transmembrane segments, two peripheral proteins that bind and hydrolyze ATP, and a periplasmic (or lipoprotein) substrate-binding protein. Many of the genes for the three components form operons as in fact observed in many bacterial and archaeal genomes. On the other hand, in a typical eukaryotic ABC transporter, the membrane spanning protein and the ATP-binding protein are fused, forming a multi-domain protein with the membrane-spanning domain (MSD) and the nucleotide-binding domain (NBD).

## Interactions and regulation (reference wiring, genes placed by orthology)
- Sulfate/Thiosulfate is linked to the complex of CL2_12000 [cysA] + CL2_11990 [cysW] + CL2_11980 [cysU] (relation type not given).
- Orthophosphate is linked to the complex of CL2_28200 [pstB] + CL2_28190 [pstA] + CL2_28180 [pstC] + CL2_28170 [pstS] (relation type not given).
- Lipopolysaccharide is linked to CL2_24200 [wzt] (relation type not given).
- Spermidine/Putrescine is linked to the complex of CL2_15530 [potA] + CL2_15540 [potB] + CL2_15550 [potC] + CL2_15560 [potD] (relation type not given).
- Molybdate is linked to the complex of CL2_13440 [modC] + CL2_13430 [modB] + CL2_13450 [modA] (relation type not given).
- L-Arginine/L-Lysine/L-Histidine is linked to the complex of CL2_19070 [artP] + CL2_19080 [artQ] (relation type not given).
- Melibiose/Raffinose/Isomaltotriose is linked to CL2_21360 [msmE]/CL2_21400 [msmE] (relation type not given).
- D-Methionine is linked to the complex of CL2_17780 [metN] + CL2_17790 [metI] + CL2_17770 [metQ] (relation type not given).
- Zinc cation is linked to the complex of CL2_25350 [znuC] + CL2_25360 [znuB] + CL2_25340 [znuA] (relation type not given).
- AI-2/D-Ribose/D-Xylose is linked to CL2_27140 [rbsB] (relation type not given).
- D-Galactofuranose is linked to the complex of CL2_09450 [ytfQ] + CL2_09460 [ytfR] + CL2_09480 [ytfT]/CL2_09470 [ytfT] (relation type not given).
- Biotin is linked to CL2_17360 [bioY] (relation type not given).
- Biotin is linked to the complex of CL2_17110 [ecfT]/CL2_06390 [ecfT] + CL2_06370 [ecfA1] + CL2_17360 [bioY] + CL2_06380 [ecfA2] (relation type not given).

## Genes
- CL2_11970: sulfate/thiosulfate-binding protein [K23163]
- CL2_11980: sulfate ABC transporter, permease protein CysT [K02046]
- CL2_11990: sulfate ABC transporter, permease protein [K02047]
- CL2_12000: sulfate ABC transporter, ATP-binding protein [K02045; EC 7.3.2.3]
- CL2_13450: molybdenum ABC transporter, periplasmic molybdate-binding protein [K02020]
- CL2_13430: molybdate ABC transporter, permease protein [K02018]
- CL2_13440: ABC-type spermidine/putrescine transport systems, ATPase components [K02017; EC 7.3.2.5]
- CL2_15560: Spermidine/putrescine-binding periplasmic protein [K11069]
- CL2_15550: ABC-type spermidine/putrescine transport system, permease component II [K11070]
- CL2_15540: ABC-type spermidine/putrescine transport system, permease component I [K11071]
- CL2_15530: spermidine/putrescine ABC transporter ATP-binding subunit [K11072; EC 7.6.2.11]
- CL2_21360: carbohydrate ABC transporter substrate-binding protein, CUT1 family (TC 3.A.1.1.-) [K10117]
- CL2_21400: ABC-type sugar transport system, periplasmic component [K10117]
- CL2_27140: monosaccharide ABC transporter substrate-binding protein, CUT2 family (TC 3.A.1.2.-) [K10439]
- CL2_09450: monosaccharide ABC transporter substrate-binding protein, CUT2 family (TC 3.A.1.2.-) [K23508]
- CL2_09480: monosaccharide ABC transporter membrane protein, CUT2 family (TC 3.A.1.2.-) [K23509]
- CL2_09470: monosaccharide ABC transporter membrane protein, CUT2 family (TC 3.A.1.2.-) [K23509]
- CL2_09460: monosaccharide ABC transporter ATP-binding protein, CUT2 family (TC 3.A.1.2.-) [K10820; EC 7.5.2.9]
- CL2_28170: phosphate ABC transporter substrate-binding protein, PhoT family (TC 3.A.1.7.1) [K02040]
- CL2_28180: phosphate ABC transporter membrane protein 1, PhoT family (TC 3.A.1.7.1) [K02037]
- CL2_28190: phosphate ABC transporter membrane protein 2, PhoT family (TC 3.A.1.7.1) [K02038]
- CL2_28200: phosphate ABC transporter ATP-binding protein, PhoT family (TC 3.A.1.7.1) [K02036; EC 7.3.2.1]
- CL2_19070: amino acid ABC transporter substrate-binding protein, PAAT family (TC 3.A.1.3.-) [K23059]
- CL2_19080: amino acid ABC transporter membrane protein, PAAT family (TC 3.A.1.3.-) [K17077]
- CL2_17770: ABC-type metal ion transport system, periplasmic component/surface antigen [K02073]
- CL2_17790: ABC-type metal ion transport system, permease component [K02072]
- CL2_17780: ABC-type metal ion transport system, ATPase component [K02071]
- CL2_25340: ABC-type metal ion transport system, periplasmic component/surface adhesin [K09815]
- CL2_25360: ABC-type Mn2+/Zn2+ transport systems, permease components [K09816]
- CL2_25350: ABC-type Mn/Zn transport systems, ATPase component [K09817; EC 7.2.2.20]
- CL2_17360: Uncharacterized conserved protein [K03523]
- CL2_17110: hypothetical protein [K16785]
- CL2_06390: ABC-type cobalt transport system, permease component CbiQ and related transporters [K16785]
- CL2_06370: ABC-type cobalt transport system, ATPase component [K16786; EC 7.-.-.-]
- CL2_06380: ABC-type cobalt transport system, ATPase component [K16787; EC 7.-.-.-]
- CL2_09150: ABC-2 type transporter. [K11051]
- CL2_09140: ABC-type multidrug transport system, ATPase component [K11050]
- CL2_24200: ABC-type polysaccharide/polyol phosphate transport system, ATPase component [K09691; EC 7.5.2.14]
- CL2_06970: cell division protein FtsX [K09811]
- CL2_06960: cell division ATP-binding protein FtsE [K09812]
- CL2_02620: hypothetical protein [K16919]
- CL2_02600: ABC-type multidrug transport system, ATPase component [K16921]
- CL2_04360: ABC-type multidrug transport system, ATPase and permease components [K14698; EC 7.-.-.-]
- CL2_20790: ABC-type multidrug transport system, ATPase and permease components [K14698; EC 7.-.-.-]
- CL2_04370: ABC-type multidrug transport system, ATPase and permease components [K14699; EC 7.-.-.-]
- CL2_20800: ABC-type multidrug transport system, ATPase and permease components [K14699; EC 7.-.-.-]
- CL2_29080: ABC-type multidrug transport system, ATPase and permease components [K14699; EC 7.-.-.-]
- CL2_24950: ABC-type multidrug transport system, ATPase and permease components [K18887]
- CL2_09560: ABC-type multidrug transport system, ATPase and permease components [K18887]
- CL2_04830: ABC-type multidrug transport system, ATPase and permease components [K18887]
- CL2_09570: ABC-type multidrug transport system, ATPase and permease components [K18888]
- CL2_04840: ABC-type multidrug transport system, ATPase and permease components [K18888]
- CL2_24960: ABC-type multidrug transport system, ATPase and permease components [K18888]

## Compounds on the reference map, across all species
Orthophosphate; L-Glutamate; D-Glucose; Heme; Manganese; Glycine; Zinc cation; L-Alanine; L-Lysine; L-Aspartate; Glutathione; Sulfate; L-Arginine; L-Glutamine; L-Serine; Copper; L-Ornithine; L-Phenylalanine; Urea; Nitrite; Sucrose; sn-Glycerol 3-phosphate; D-Fructose; Oligopeptide; Dipeptide; Choline; Glycerol; Biotin; D-Ribose; L-Leucine; Putrescine; L-Histidine; myo-Inositol; N-Acetyl-D-glucosamine; L-Proline; L-Amino acid; D-Mannose; Cobalt ion; D-Xylose; L-Valine; Cellobiose; L-Threonine; Maltose; Adenosine; Lactose; Nitrate; Taurine; Riboflavin; L-Arabinose; HCO3-; Nickel; Inosine; Uridine; Spermidine; Thiosulfate; Deoxyguanosine; D-Galacturonate; Lipopolysaccharide; Thiamine; Xylitol; Guanosine; Mannitol; L-Isoleucine; 5-Aminolevulinate; Pectate; Cytidine; Carnitine; L-Cystine; Raffinose; Erythritol; Deoxyuridine; Deoxyadenosine; Betaine; D-Sorbitol; D-Methionine; Phospholipid; Deoxycytidine; Choline sulfate; Cyclomaltodextrin; alpha,alpha-Trehalose; Orthophosphoric monoester; Hydroxyproline; Inositol 1-phosphate; 4-Trimethylammoniobutanoate; 4-Amino-5-hydroxymethyl-2-methylpyrimidine; Sodium cation; Cyanate; D-Allose; Phthalate; Xylobiose; Bacitracin; Chitobiose; Nopaline; D-Rhamnose; Xanthosine; Lipoprotein; Maltotriose; Maltodextrin; Oleandomycin; Isomaltotriose; Digalacturonate; 2-Aminoethylphosphonate; Galactose oligosaccharide; Methyl beta-D-galactoside; (E)-4-(Trimethylammonio)but-2-enoate; Octopine; Ciprofloxacin; Melibiose; Deoxyinosine; Vitamin B12; Fe(III)hydroxamate; Fe(III)dicitrate; Fe-enterobactin; Molybdate; Norfloxacin; Capsular polysaccharide; Lipo-oligosaccharide; Teichoic acid; Hemine; Sparfloxacin; Moxifloxacin; Polymyxin B; Colistin sulfate; Fe2+; Fe3+; Alkanesulfonate; Coelichelin; AI-2; Mannopine; Nickel(2+); N-Formyl-4-amino-5-aminomethyl-2-methylpyrimidine; alpha-1,5-L-Arabinobiose; alpha-1,5-L-Arabinotriose; alpha-1,5-L-Arabinotetraose; Aldotetraouronic acid; Tungstate; D-Galactofuranose; S-Methyl-L-cysteine; Maltotetraose
